Organism: Hymenobacter swuensis DY53. Proteins placed by automatic annotation (unreviewed entries).

Sub-pathway: dUMP from dCTP (dUTP route)
Step 2 of 2: dUTP diphosphatase (EC 3.6.1.23). Genes: dut (Hsw_3729, W8F1N8)
  dUTP + H2O = dUMP + diphosphate + H(+) [RHEA:10248]

Pathway: dUMP biosynthesis (pyrimidine metabolism) in Hymenobacter swuensis DY53.
